Protoheme biosynthesis in Microbacterium paludicola

Class: Porphyrin-containing compound metabolism. Proteins placed by automatic annotation (unreviewed entries).

Member: coproporphyrinogen III oxidase (coproporphyrin-forming) (EC 1.3.3.15). Genes: hemG (E4U02_09855, A0A4Y9FTM1)
  coproporphyrinogen III + 3 O2 = coproporphyrin III + 3 H2O2 [RHEA:43436]
Member: coproporphyrin ferrochelatase (EC 4.99.1.9). Genes: cpfC (E4U02_00750, A0A4Y9FYR6)
  Fe-coproporphyrin III + 2 H(+) = coproporphyrin III + Fe(2+) [RHEA:49572]
